Organism: Digitaria exilis
Source: MapMan bin assignment (PLAZA 5.0)

Genes assigned to this bin (2):
- Dexi5A01G0024010
- Dexi5B01G0024250

MapMan bin: Cytoskeleton organisation > plastid movement > WEB1-PMI2 actin filament reorganisation complex > component PMI2
Identifier: 20.5.7.2
Parent bin: Cytoskeleton organisation > plastid movement > WEB1-PMI2 actin filament reorganisation complex
